Organism: Hordeum vulgare subsp. vulgare. Proteins placed by automatic annotation (unreviewed entries).

Sub-pathway: AMP from IMP
Step 1 of 2: adenylosuccinate synthase (EC 6.3.4.4). Genes: PURA (F2DMF8), F2E8P8
  IMP + L-aspartate + GTP = N(6)-(1,2-dicarboxyethyl)-AMP + GDP + phosphate + 2 H(+) [RHEA:15753]
Step 2 of 2: adenylosuccinate lyase (EC 4.3.2.2). Genes: F2DT78, LOC123448800 (A0A8I6X264)
  (2S)-2-[5-amino-1-(5-phospho-beta-D-ribosyl)imidazole-4-carboxamido]succinate = 5-amino-1-(5-phospho-beta-D-ribosyl)imidazole-4-carboxamide + fumarate [RHEA:23920]
  N(6)-(1,2-dicarboxyethyl)-AMP = fumarate + AMP [RHEA:16853]

Not placed at a step:
Other members. Genes: LOC123449582 (A0A8I6X4Q1)

Pathway: AMP biosynthesis via de novo pathway (purine metabolism) in Hordeum vulgare subsp. vulgare.
